# Glycosaminoglycan biosynthesis - heparan sulfate / heparin - Neophocaena asiaeorientalis asiaeorientalis (Yangtze finless porpoise)
KEGG pathway nasi00534
Organism: Neophocaena asiaeorientalis asiaeorientalis (Yangtze finless porpoise) (Eukaryotes > Animals > Mammals > Artiodactyla)
Projected from a reference pathway through KEGG orthologs, so not all of it need apply to this organism.
Class: Metabolism > Glycan biosynthesis and metabolism

## Glycosaminoglycan biosynthesis, heparan sulfate backbone (module M00059, complete in this genome)
1) (Gal)2 (GlcA)1 (Xyl)1 (Ser)1 => (Gal)2 (GlcA)1 (GlcNAc)1 (Xyl)1 (Ser)1. UDP-N-acetyl-D-glucosamine + G00157 <=> UDP + G00162 (R05930, EC 2.4.1.223). Catalysed by alpha-1,4-N-acetylglucosaminyltransferase EXTL2: EXTL2 (112403681); alpha-1,4-N-acetylglucosaminyltransferase EXTL3: EXTL3 (112400931).
2) (Gal)2 (GlcA)1 (GlcNAc)1 (Xyl)1 (Ser)1 => (Gal)2 (GlcA)2 (GlcNAc)1 (Xyl)1 (Ser)1. UDP-D-glucuronate + G00162 <=> UDP + G00163 (R05935, EC 2.4.1.225). Catalysed by glucuronyl/N-acetylglucosaminyl transferase EXT1: EXT1 (112397180); glucuronyl/N-acetylglucosaminyl transferase EXT2: EXT2 (112402430).
3) (Gal)2 (GlcA)2 (GlcNAc)1 (Xyl)1 (Ser)1 => (Gal)2 (GlcA)2 (GlcNAc)2 (Xyl)1 (Ser)1. UDP-N-acetyl-D-glucosamine + G00163 <=> UDP + G00164 (R05936, EC 2.4.1.224). Catalysed by alpha-1,4-N-acetylglucosaminyltransferase EXTL1: EXTL1 (112414247); alpha-1,4-N-acetylglucosaminyltransferase EXTL3: EXTL3.

## Glycosaminoglycan biosynthesis, linkage tetrasaccharide (module M00057, partly present)
1) [Protein]-L-serine => (Xyl)1 (Ser)1. UDP-D-xylose + [Protein]-L-serine <=> UDP + G00154 (R05925, EC 2.4.2.26). Catalysed by protein xylosyltransferase: XYLT1 (112399283), XYLT2 (112399351).
2) (Xyl)1 (Ser)1 => (Gal)1 (Xyl)1 (Ser)1. UDP-D-galactose + G00154 <=> UDP + G00155 (R05926, EC 2.4.1.133). Catalysed by xylosylprotein 4-beta-galactosyltransferase: B4GALT7 (112400075).
3) (Gal)1 (Xyl)1 (Ser)1 => (Gal)2 (Xyl)1 (Ser)1. Reaction R05927. No gene is listed for this step.
4) (Gal)2 (Xyl)1 (Ser)1 => (Gal)2 (GlcA)1 (Xyl)1 (Ser)1. UDP-D-glucuronate + G00156 <=> UDP + G00157 (R05928, EC 2.4.1.135). Catalysed by galactosylgalactosylxylosylprotein 3-beta-glucuronosyltransferase 3: B3GAT3 (112402064).

## Further reactions
* G00164 + UDP-D-glucuronate <=> G00165 + UDP (R10138, EC 2.4.1.225). Catalysed by glucuronyl/N-acetylglucosaminyl transferase EXT1: EXT1; glucuronyl/N-acetylglucosaminyl transferase EXT2: EXT2.
* G00165 + UDP-N-acetyl-D-glucosamine <=> G13062 + UDP (R10139, EC 2.4.1.224). Catalysed by glucuronyl/N-acetylglucosaminyl transferase EXT1: EXT1; glucuronyl/N-acetylglucosaminyl transferase EXT2: EXT2.

## Other genes on the map
* HS3ST1 (112397569): [heparan sulfate]-glucosamine 3-sulfotransferase 1 [K01024; EC 2.8.2.23]
* GLCE (112401341): heparosan-N-sulfate-glucuronate 5-epimerase [K01793; EC 5.1.3.17]
* HS2ST1 (112398827): heparan sulfate 2-O-sulfotransferase HS2ST1 [K02513; EC 2.8.2.-]
* HS6ST1 (112395010): heparan sulfate 6-O-sulfotransferase HS6ST1 [K02514; EC 2.8.2.-]
* NDST1 (112391105): heparan sulfate N-deacetylase/N-sulfotransferase NDST1 [K02576; EC 3.5.1.-, 2.8.2.8]
* NDST2 (112396784): heparan sulfate N-deacetylase/N-sulfotransferase NDST2 [K02577; EC 3.5.1.-, 2.8.2.8]
* 112399504: heparan sulfate N-deacetylase/N-sulfotransferase NDST3 [K02578; EC 3.5.1.-, 2.8.2.8]
* 112403736: heparan sulfate N-deacetylase/N-sulfotransferase NDST4 [K02579; EC 3.5.1.-, 2.8.2.8]
* HS3ST2 (112399427): [heparan sulfate]-glucosamine 3-sulfotransferase 2 [K07808; EC 2.8.2.29]
* HS3ST3A1 (112404294): [heparan sulfate]-glucosamine 3-sulfotransferase 3 [K07809; EC 2.8.2.30]
* HS6ST2 (112396412): heparan sulfate 6-O-sulfotransferase HS6ST2 [K08102; EC 2.8.2.-]
* HS6ST3 (112396335): heparan sulfate 6-O-sulfotransferase HS6ST3 [K08103; EC 2.8.2.-]
* HS3ST5 (112407412): [heparan sulfate]-glucosamine 3-sulfotransferase 5 [K08104; EC 2.8.2.23]

## Modules complete in this genome
* Glycosaminoglycan biosynthesis, heparan sulfate backbone (M00059)
